3,4-dihydroxybenzoate biosynthesis in Pseudarthrobacter phenanthrenivorans Sphe3

Class: Aromatic compound metabolism. Proteins placed by automatic annotation (unreviewed entries).

Sub-pathway: 3,4-dihydroxybenzoate from 3-dehydroquinate
Step 2 of 2: 3-dehydroshikimate dehydratase (EC 4.2.1.118). Genes: Asphe3_38870 (F0M9C1)
  3-dehydroshikimate = 3,4-dihydroxybenzoate + H2O [RHEA:24848]
